EMBL GEMs Thermus arciformis CGMCC 1 6992: 4 hydroxyphenylacetate catabolism
Organism: Thermus arciformis CGMCC 1 6992
6 reactions and 6 genes.
The model file names no subsystems; reactions are grouped by the subsystem or pathway that their identifiers have in BiGG, VMH, KEGG or MetaCyc, so a group may be only a fragment of its pathway.

reaction | equation | compartment | EC | gene rule | PMID
4 hydroxyphenylacetate 3 monooxygenase FADH2 | FADH2 + O2 + 4-Hydroxyphenylacetate => FAD + H2O + 3-4-Dihydroxyphenylacetate | cytosol | 1.14.14.9 | WP_093006751.1 or WP_093006811.1 | -
3 4 dihydroxyphenylacetate 2 3 dioxygenase | O2 + 3-4-Dihydroxyphenylacetate => H+ + 2-Hydroxy-5-carboxymethylmuconate-Semialdehyde | cytosol | 1.13.11.15 | - | -
4 carboxy 2 hydroxymuconate 6 semialdehyde dehydrogenase | H2O + NAD+ + 2-Hydroxy-5-carboxymethylmuconate-Semialdehyde => 2 H+ + NADH + 5-Carboxymethyl-2-hydroxymuconate | cytosol | 1.2.1.60 | WP_093006749.1 | -
5 carboxymethyl 2 hydroxymuconate delta isomerase | 5-Carboxymethyl-2-hydroxymuconate => 5-Carboxy-2-oxohept-3-enedioate | cytosol | 5.3.3.10 | - | -
5 carboxy 2 oxohept 3 enedioate decarboxylation | H+ + 5-Carboxy-2-oxohept-3-enedioate => CO2 + 2-Hydroxyhepta-2-4-dienedioate | cytosol | - | WP_093005814.1 or WP_093006747.1 | -
4 hydroxyphenylacetate 3 monooxygenase nadh | H+ + NADH + O2 + 4-Hydroxyphenylacetate => H2O + NAD+ + 3-4-Dihydroxyphenylacetate | cytosol | 1.14.14.9 | WP_093006751.1 or WP_093006753.1 or WP_093006811.1 | -

Genes: WP_093006751.1, WP_093006811.1, WP_093006749.1, WP_093006753.1, WP_093005814.1, WP_093006747.1